Organism: Chromobacterium violaceum ATCC 12472. Proteins placed by automatic annotation (unreviewed entries).

Sub-pathway: L-tryptophan from chorismate
Step 1 of 5: anthranilate synthase (EC 4.1.3.27). Genes: trpE (CV_2179, Q7NW11)
  chorismate + L-glutamine = anthranilate + pyruvate + L-glutamate + H(+) [RHEA:21732]
Step 3 of 5: phosphoribosylanthranilate isomerase (EC 5.3.1.24). Genes: trpF (CV_2763, Q7NUD7)
  N-(5-phospho-beta-D-ribosyl)anthranilate = 1-(2-carboxyphenylamino)-1-deoxy-D-ribulose 5-phosphate [RHEA:21540]

Pathway: L-tryptophan biosynthesis (amino-acid biosynthesis) in Chromobacterium violaceum ATCC 12472.
